Subunit: DCTN6
Organism: Homo sapiens

Predicted complexes listed under this subunit:
DCTN6, PRKCB, DEFB127 [hu.MAP3]